Pathway: Valine, leucine and isoleucine biosynthesis - Malassezia restricta
KEGG pathway mrt00290
Organism: Malassezia restricta (Eukaryotes > Fungi > Basidiomycetes > Malasseziomycetes)
Derived from the reference map by orthology, which does not show that the pathway is active here.
Class: Metabolism > Amino acid metabolism

## Valine/isoleucine biosynthesis, pyruvate => valine / 2-oxobutanoate => isoleucine (module M00019, complete in this genome)
1) Pyruvate => (S)-2-Acetolactate. (S)-2-Acetolactate + CO2 <=> 2 Pyruvate (R00226, EC 2.2.1.6). Catalysed by acetolactate synthase I/II/III large subunit: MRET_3985; acetolactate synthase I/III small subunit: MRET_2530.
2) (S)-2-Acetolactate <=> 3-Hydroxy-3-methyl-2-oxobutanoic acid (R05071, EC 1.1.1.86). Catalysed by ketol-acid reductoisomerase: MRET_2394.
3) 3-Hydroxy-3-methyl-2-oxobutanoic acid <=> (R)-2,3-Dihydroxy-3-methylbutanoate. (R)-2,3-Dihydroxy-3-methylbutanoate + NADP+ <=> 3-Hydroxy-3-methyl-2-oxobutanoic acid + NADPH + H+ (R04440, EC 1.1.1.86). Catalysed by ketol-acid reductoisomerase: MRET_2394.
  Alternative to steps 2-3: (S)-2-Acetolactate => (R)-2,3-Dihydroxy-3-methylbutanoate. (R)-2,3-Dihydroxy-3-methylbutanoate + NADP+ <=> (S)-2-Acetolactate + NADPH + H+ (R04439, EC 1.1.1.86). Catalysed by ketol-acid reductoisomerase: MRET_2394.
4) (R)-2,3-Dihydroxy-3-methylbutanoate => 3-Methyl-2-oxobutanoic acid. (R)-2,3-Dihydroxy-3-methylbutanoate <=> 3-Methyl-2-oxobutanoic acid + H2O (R04441, EC 4.2.1.9). Catalysed by dihydroxy-acid dehydratase: MRET_1706.
5) 3-Methyl-2-oxobutanoic acid => L-Valine. L-Valine + 2-Oxoglutarate <=> 3-Methyl-2-oxobutanoic acid + L-Glutamate (R01214, EC 2.6.1.42). Catalysed by branched-chain amino acid aminotransferase: MRET_1885.
6) New starting compound: 2-Oxobutanoate => (S)-2-Aceto-2-hydroxybutanoate. Pyruvate + 2-Oxobutanoate <=> (S)-2-Aceto-2-hydroxybutanoate + CO2 (R08648, EC 2.2.1.6). Catalysed by acetolactate synthase I/II/III large subunit: MRET_3985; acetolactate synthase I/III small subunit: MRET_2530.
7) (S)-2-Aceto-2-hydroxybutanoate <=> (R)-3-Hydroxy-3-methyl-2-oxopentanoate (R05069, EC 1.1.1.86). Catalysed by ketol-acid reductoisomerase: MRET_2394.
8) (R)-3-Hydroxy-3-methyl-2-oxopentanoate <=> (R)-2,3-Dihydroxy-3-methylpentanoate. (R)-2,3-Dihydroxy-3-methylpentanoate + NADP+ <=> (R)-3-Hydroxy-3-methyl-2-oxopentanoate + NADPH + H+ (R05068, EC 1.1.1.86). Catalysed by ketol-acid reductoisomerase: MRET_2394.
9) (R)-2,3-Dihydroxy-3-methylpentanoate => (S)-3-Methyl-2-oxopentanoic acid. (R)-2,3-Dihydroxy-3-methylpentanoate <=> (S)-3-Methyl-2-oxopentanoic acid + H2O (R05070, EC 4.2.1.9). Catalysed by dihydroxy-acid dehydratase: MRET_1706.
10) (S)-3-Methyl-2-oxopentanoic acid => L-Isoleucine. L-Isoleucine + 2-Oxoglutarate <=> (S)-3-Methyl-2-oxopentanoic acid + L-Glutamate (R02199, EC 2.6.1.42). Catalysed by branched-chain amino acid aminotransferase: MRET_1885.

## Leucine biosynthesis, 2-oxoisovalerate => 2-oxoisocaproate (module M00432, complete in this genome)
1) 3-Methyl-2-oxobutanoic acid + Acetyl-CoA => alpha-Isopropylmalate. alpha-Isopropylmalate + CoA <=> Acetyl-CoA + 3-Methyl-2-oxobutanoic acid + H2O (R01213, EC 2.3.3.13). Catalysed by 2-isopropylmalate synthase: MRET_3063.
2) alpha-Isopropylmalate <=> (2R,3S)-3-Isopropylmalate. alpha-Isopropylmalate <=> 2-Isopropylmaleate + H2O (R03968, EC 4.2.1.33). Catalysed by 3-isopropylmalate dehydratase: MRET_3007. Then: (2R,3S)-3-Isopropylmalate <=> 2-Isopropylmaleate + H2O (R04001, EC 4.2.1.33). Catalysed by 3-isopropylmalate dehydratase: MRET_3007.
3) (2R,3S)-3-Isopropylmalate => 4-Methyl-2-oxopentanoate. (2R,3S)-3-Isopropylmalate + NAD+ <=> (2S)-2-Isopropyl-3-oxosuccinate + NADH + H+ (R04426, EC 1.1.1.85). Catalysed by 3-isopropylmalate dehydrogenase: MRET_2568. Then: 4-Methyl-2-oxopentanoate + CO2 <=> (2S)-2-Isopropyl-3-oxosuccinate (R01652). Non-enzymatic.

## Further reactions
  L-Threonine => 2-Oxobutanoate. L-Threonine <=> 2-Oxobutanoate + Ammonia (R00996, EC 4.3.1.19). Catalysed by threonine dehydratase: MRET_0677.
  D-erythro-3-Methylmalate => 2-Oxobutanoate. 2-Oxobutanoate + CO2 + NADH + H+ <=> D-erythro-3-Methylmalate + NAD+ (R00994, EC 1.1.1.85). Catalysed by 3-isopropylmalate dehydrogenase: MRET_2568.
  L-Leucine <=> 4-Methyl-2-oxopentanoate. L-Leucine + 2-Oxoglutarate <=> 4-Methyl-2-oxopentanoate + L-Glutamate (R01090, EC 2.6.1.42). Catalysed by branched-chain amino acid aminotransferase: MRET_1885.

## Modules complete in this genome
  Valine/isoleucine biosynthesis, pyruvate => valine / 2-oxobutanoate => isoleucine (M00019)
  Isoleucine biosynthesis, threonine => 2-oxobutanoate => isoleucine (M00570)
  Leucine biosynthesis, 2-oxoisovalerate => 2-oxoisocaproate (M00432)
